Predicted complex HASPIN-PNMA2
Organism: Homo sapiens
Complex Portal accession: CPX-22943

Components:
1. HASPIN (Serine/threonine-protein kinase haspin, UniProt Q8TF76)
2. PNMA2 (Paraneoplastic antigen Ma2, UniProt Q9UL42)

hu.MAP: huMAP3_02082.1
Evidence: machine learning method evidence used in automatic assertion (ECO:0008004)